AGORA2 Desulfitobacterium hafniense DP7: Nucleotide salvage pathway
Organism: Desulfitobacterium hafniense DP7
4 reactions and 4 genes.

- Adenine + 5-Phospho-alpha-D-ribose 1-diphosphate -> AMP + Diphosphate in the cytosol. Adenine Phosphoribosyltransferase (EC 2.4.2.7, 2.4.2.8), encoded by HMPREF0322_RS07125.
- Guanine + 5-Phospho-alpha-D-ribose 1-diphosphate -> GMP + Diphosphate in the cytosol. Guanine Phosphoribosyltransferase (EC 2.4.2.22, 2.4.2.7, 2.4.2.8), encoded by HMPREF0322_RS23610.
- Hypoxanthine + 5-Phospho-alpha-D-ribose 1-diphosphate -> IMP + Diphosphate in the cytosol. Hypoxanthine Phosphoribosyltransferase (Hypoxanthine) (EC 2.4.2.8), encoded by HMPREF0322_RS23610.
- 5-Phospho-alpha-D-ribose 1-diphosphate + uracil -> Diphosphate + UMP in the cytosol. uracil phosphoribosyltransferase (EC 2.4.2.9), encoded by (HMPREF0322_RS08605 or HMPREF0322_RS18825) and HMPREF0322_RS08605.